Organism: Rattus norvegicus (translated from human by orthology)
Modification: dephosphorylation

Substrates and sites (the sources may list a subunit or partner of the modifying enzyme):
- Cdc37: Ser13 [SIGNOR; PMID 18922470]
- Cilk1: Thr157 [SIGNOR; PMID 16954377]
- Nr3c1: Ser232 [SIGNOR; PMID 19586900]
- Raf1: Ser338 [SIGNOR; PMID 16892053]

Enzyme: Ppp5c
Protein name: Serine/threonine-protein phosphatase 5